A KEGG organism pathway
Organism: Thermomonas sp. HDW16 (Prokaryotes > Bacteria > other Gammaproteobacteria > Thermomonas)
Derived from the reference map by orthology, which does not show that the pathway is active here.

## Reactions
* 3-Oxo-OPC8-CoA => OPC6-CoA. OPC6-CoA + Acetyl-CoA <=> CoA + 3-Oxo-OPC8-CoA (R07891, EC 2.3.1.16). Catalysed by acetyl-CoA acyltransferase: G7079_07515.
* 3-Oxo-OPC6-CoA => OPC4-CoA. OPC4-CoA + Acetyl-CoA <=> CoA + 3-Oxo-OPC6-CoA (R07895, EC 2.3.1.16). Catalysed by acetyl-CoA acyltransferase: G7079_07515.
* 3-Oxo-OPC4-CoA => (+)-7-Isojasmonic acid CoA. (+)-7-Isojasmonic acid CoA + Acetyl-CoA <=> CoA + 3-Oxo-OPC4-CoA (R07899, EC 2.3.1.16). Catalysed by acetyl-CoA acyltransferase: G7079_07515.

Name of this pathway: alpha-Linolenic acid metabolism - Thermomonas sp. HDW16
KEGG pathway theh00592
Class: Metabolism > Lipid metabolism
